Glycerophospholipid metabolism in Serratia odorifera DSM 4582 (part 2 of 2)
Subsystem of AGORA2 Serratia odorifera DSM 4582, a genome-scale metabolic model of Serratia odorifera DSM 4582, version 2.01. It holds 187 reactions and 22 genes.

98. anteisoheptadecanoyl-Phosphatidylglycerophosphate phosphohydrolase (PGPPAI17), EC 3.1.3.27
   Water + Phosphatidylglycerophosphate (14-methyl-hexadecanoyl, anteiso-C17) → Phosphatidylglycerol (14-methyl-hexadecanoyl, anteiso-C17) + hydrogenphosphate  (cytosol)
   Genes: HMPREF0758_RS00985 or HMPREF0758_RS16765

99. anteisoheptadecanoyl-CDPdiacylglycerol-serine O-phosphatidyltransferase (PSSAAI17), EC 2.7.8.8
   CDP-1,2-dianteisoheptadecanoylglycerol (14-methyl-hexadecanoyl, anteiso-C17) + L-serine → CMP + proton + Phosphatidylserine (14-methyl-hexadecanoyl, anteiso-C17)  (cytosol)
   Genes: HMPREF0758_RS11240

100. anteisoheptadecanoyl-phosphatidylserine decarboxylase (PSDAI17), EC 4.1.1.65
   proton + Phosphatidylserine (14-methyl-hexadecanoyl, anteiso-C17) → Carbon dioxide + Phosphatidylethanolamine (14-methyl-hexadecanoyl, anteiso-C17)  (cytosol)
   Genes: HMPREF0758_RS04140

101. isotetradecanoyl-glycerol-3-phosphate O-acyltransferase (G3PATI14), EC 2.3.1.15
   Glycerol 3-phosphate + proton + fa1coa,Iso-C14:0 CoA Isotetradecanoyl-CoA → 1-isotetradecanoyl-sn-glycerol 3-phosphate (12-methyl-tridecanoyl, iso-C14) + Coenzyme A  (cytosol)
   Genes: HMPREF0758_RS08095 or (HMPREF0758_RS09145 and HMPREF0758_RS19670)

102. isotetradecanoyl-1-acylglycerol-3-phosphate O-acyltransferase (ACOAAGPATI14), EC 2.3.1.51
   1-isotetradecanoyl-sn-glycerol 3-phosphate (12-methyl-tridecanoyl, iso-C14) + fa1coa,Iso-C14:0 CoA Isotetradecanoyl-CoA → Coenzyme A + proton + 1,2-diisotetradecanoyl-sn-glycerol 3-phosphate (12-methyl-tridecanoyl, iso-C14)  (cytosol)
   Genes: HMPREF0758_RS09295

103. isotetradecanoyl-phosphatidate cytidylyltransferase (DASYNI14), EC 2.7.7.41
   CTP + proton + 1,2-diisotetradecanoyl-sn-glycerol 3-phosphate (12-methyl-tridecanoyl, iso-C14) → CDP-1,2-diisotetradecanoylglycerol (12-methyl-tridecanoyl, iso-C14) + Diphosphate  (cytosol)
   Genes: HMPREF0758_RS11065

104. isotetradecanoyl-CDPdiacylglycerolsn-glycerol-3-phosphate 3-phosphatidyltransferase (PGSAI14), EC 2.7.8.5
   CDP-1,2-diisotetradecanoylglycerol (12-methyl-tridecanoyl, iso-C14) + Glycerol 3-phosphate → CMP + proton + Phosphatidylglycerophosphate (12-methyltridecanoyl, iso-C14)  (cytosol)
   Genes: HMPREF0758_RS20025

105. isotetradecanoyl-Phosphatidylglycerophosphate phosphohydrolase (PGPPI14), EC 3.1.3.27
   Water + Phosphatidylglycerophosphate (12-methyltridecanoyl, iso-C14) → Phosphatidylglycerol (12-methyltridecanoyl, iso-C14) + hydrogenphosphate  (cytosol)
   Genes: HMPREF0758_RS00985 or HMPREF0758_RS16765

106. isotetradecanoyl-CDPdiacylglycerol-serine O-phosphatidyltransferase (PSSAI14), EC 2.7.8.8
   CDP-1,2-diisotetradecanoylglycerol (12-methyl-tridecanoyl, iso-C14) + L-serine → CMP + proton + Phosphatidylserine (12-methyl-tridecanoyl, iso-C14)  (cytosol)
   Genes: HMPREF0758_RS11240

107. isotetradecanoyl-phosphatidylserine decarboxylase (PSDI14), EC 4.1.1.65
   proton + Phosphatidylserine (12-methyl-tridecanoyl, iso-C14) → Carbon dioxide + Phosphatidylethanolamine (12-methyl-tridecanoyl, iso-C14)  (cytosol)
   Genes: HMPREF0758_RS04140

108. isopentadecanoyl-glycerol-3-phosphate O-acyltransferase (G3PATI15), EC 2.3.1.15
   Glycerol 3-phosphate + proton + fa3coa,Iso-C15:0 CoA Isopentadecanoyl-CoA → 1-isopentadecanoyl-sn-glycerol 3-phosphate (13-methyl-tetradecanoyl, iso-C15) + Coenzyme A  (cytosol)
   Genes: HMPREF0758_RS08095 or (HMPREF0758_RS19670 and HMPREF0758_RS09145)

109. isopentadecanoyl-1-acylglycerol-3-phosphate O-acyltransferase (ACOAAGPATI15), EC 2.3.1.51
   1-isopentadecanoyl-sn-glycerol 3-phosphate (13-methyl-tetradecanoyl, iso-C15) + fa3coa,Iso-C15:0 CoA Isopentadecanoyl-CoA → Coenzyme A + proton + 1,2-diisopentadecanoyl-sn-glycerol 3-phosphate (13-methyl-tetradecanoyl, iso-C15)  (cytosol)
   Genes: HMPREF0758_RS09295

110. isopentadecanoyl-phosphatidate cytidylyltransferase (DASYNI15), EC 2.7.7.41
   CTP + proton + 1,2-diisopentadecanoyl-sn-glycerol 3-phosphate (13-methyl-tetradecanoyl, iso-C15) → CDP-1,2-diisopentadecanoylglycerol (13-methyl-tetradecanoyl, iso-C15) + Diphosphate  (cytosol)
   Genes: HMPREF0758_RS11065

111. isopentadecanoyl-CDPdiacylglycerolsn-glycerol-3-phosphate 3-phosphatidyltransferase (PGSAI15), EC 2.7.8.5
   CDP-1,2-diisopentadecanoylglycerol (13-methyl-tetradecanoyl, iso-C15) + Glycerol 3-phosphate → CMP + proton + Phosphatidylglycerophosphate (13-methyltetradecanoyl, iso-C15)  (cytosol)
   Genes: HMPREF0758_RS20025

112. isopentadecanoyl-Phosphatidylglycerophosphate phosphohydrolase (PGPPI15), EC 3.1.3.27
   Water + Phosphatidylglycerophosphate (13-methyltetradecanoyl, iso-C15) → Phosphatidylglycerol (13-methyltetradecanoyl, iso-C15) + hydrogenphosphate  (cytosol)
   Genes: HMPREF0758_RS00985 or HMPREF0758_RS16765

113. isopentadecanoyl-CDPdiacylglycerol-serine O-phosphatidyltransferase (PSSAI15), EC 2.7.8.8
   CDP-1,2-diisopentadecanoylglycerol (13-methyl-tetradecanoyl, iso-C15) + L-serine → CMP + proton + Phosphatidylserine (13-methyl-tetradecanoyl, iso-C15)  (cytosol)
   Genes: HMPREF0758_RS11240

114. isopentadecanoyl-phosphatidylserine decarboxylase (PSDI15), EC 4.1.1.65
   proton + Phosphatidylserine (13-methyl-tetradecanoyl, iso-C15) → Carbon dioxide + Phosphatidylethanolamine (13-methyl-tetradecanoyl, iso-C15)  (cytosol)
   Genes: HMPREF0758_RS04140

115. isohexadecanoyl-glycerol-3-phosphate O-acyltransferase (G3PATI16), EC 2.3.1.15
   Glycerol 3-phosphate + proton + fa6coa,Iso-C16:0 CoA Isohexadecanoyl-CoA → 1-isohexadecanoyl-sn-glycerol 3-phosphate (14-methyl-pentadecanoyl, iso-C16) + Coenzyme A  (cytosol)
   Genes: HMPREF0758_RS08095 or (HMPREF0758_RS09145 and HMPREF0758_RS19670)

116. isohexadecanoyl-1-acylglycerol-3-phosphate O-acyltransferase (ACOAAGPATI16), EC 2.3.1.51
   1-isohexadecanoyl-sn-glycerol 3-phosphate (14-methyl-pentadecanoyl, iso-C16) + fa6coa,Iso-C16:0 CoA Isohexadecanoyl-CoA → Coenzyme A + proton + 1,2-diisohexadecanoyl-sn-glycerol 3-phosphate (14-methyl-pentadecanoyl, iso-C16)  (cytosol)
   Genes: HMPREF0758_RS09295

117. isohexadecanoyl-phosphatidate cytidylyltransferase (DASYNI16), EC 2.7.7.41
   CTP + proton + 1,2-diisohexadecanoyl-sn-glycerol 3-phosphate (14-methyl-pentadecanoyl, iso-C16) → CDP-1,2-diisohexadecanoylglycerol (14-methyl-pentadecanoyl, iso-C16) + Diphosphate  (cytosol)
   Genes: HMPREF0758_RS11065

118. isohexadecanoyl-CDPdiacylglycerolsn-glycerol-3-phosphate 3-phosphatidyltransferase (PGSAI16), EC 2.7.8.5
   CDP-1,2-diisohexadecanoylglycerol (14-methyl-pentadecanoyl, iso-C16) + Glycerol 3-phosphate → CMP + proton + Phosphatidylglycerophosphate (14-methylpentadecanoyl, iso-C16)  (cytosol)
   Genes: HMPREF0758_RS20025

119. isohexadecanoyl-Phosphatidylglycerophosphate phosphohydrolase (PGPPI16), EC 3.1.3.27
   Water + Phosphatidylglycerophosphate (14-methylpentadecanoyl, iso-C16) → Phosphatidylglycerol (14-methylpentadecanoyl, iso-C16) + hydrogenphosphate  (cytosol)
   Genes: HMPREF0758_RS00985 or HMPREF0758_RS16765

120. isohexadecanoyl-CDPdiacylglycerol-serine O-phosphatidyltransferase (PSSAI16), EC 2.7.8.8
   CDP-1,2-diisohexadecanoylglycerol (14-methyl-pentadecanoyl, iso-C16) + L-serine → CMP + proton + Phosphatidylserine (14-methyl-pentadecanoyl, iso-C16)  (cytosol)
   Genes: HMPREF0758_RS11240

121. isohexadecanoyl-phosphatidylserine decarboxylase (PSDI16), EC 4.1.1.65
   proton + Phosphatidylserine (14-methyl-pentadecanoyl, iso-C16) → Carbon dioxide + Phosphatidylethanolamine (14-methyl-pentadecanoyl, iso-C16)  (cytosol)
   Genes: HMPREF0758_RS04140

122. isoheptadecanoyl-glycerol-3-phosphate O-acyltransferase (G3PATI17), EC 2.3.1.15
   Glycerol 3-phosphate + fa11coa, Iso-C17:0 CoA Isoheptadecanoyl-CoA → 1-isoheptadecanoyl-sn-glycerol 3-phosphate (15-methyl-hexadecanoyl, iso-C17) + Coenzyme A  (cytosol)
   Genes: HMPREF0758_RS08095 or (HMPREF0758_RS19670 and HMPREF0758_RS09145)

123. isoheptadecanoyl-1-acylglycerol-3-phosphate O-acyltransferase (ACOAAGPATI17), EC 2.3.1.51
   1-isoheptadecanoyl-sn-glycerol 3-phosphate (15-methyl-hexadecanoyl, iso-C17) + fa11coa, Iso-C17:0 CoA Isoheptadecanoyl-CoA → Coenzyme A + 1,2-diisoheptadecanoyl-sn-glycerol 3-phosphate (15-methyl-hexadecanoyl, iso-C17)  (cytosol)
   Genes: HMPREF0758_RS09295

124. isoheptadecanoyl-phosphatidate cytidylyltransferase (DASYNI17), EC 2.7.7.41
   CTP + proton + 1,2-diisoheptadecanoyl-sn-glycerol 3-phosphate (15-methyl-hexadecanoyl, iso-C17) → CDP-1,2-diisoheptadecanoylglycerol (15-methyl-hexadecanoyl, iso-C17) + Diphosphate  (cytosol)
   Genes: HMPREF0758_RS11065

125. isoheptadecanoyl-CDPdiacylglycerolsn-glycerol-3-phosphate 3-phosphatidyltransferase (PGSAI17), EC 2.7.8.5
   CDP-1,2-diisoheptadecanoylglycerol (15-methyl-hexadecanoyl, iso-C17) + Glycerol 3-phosphate → CMP + proton + Phosphatidylglycerophosphate (15-methyl-hexadecanoyl, iso-C17)  (cytosol)
   Genes: HMPREF0758_RS20025

126. isoheptadecanoyl-Phosphatidylglycerophosphate phosphohydrolase (PGPPI17), EC 3.1.3.27
   Water + Phosphatidylglycerophosphate (15-methyl-hexadecanoyl, iso-C17) → Phosphatidylglycerol (15-methyl-hexadecanoyl, iso-C17) + hydrogenphosphate  (cytosol)
   Genes: HMPREF0758_RS00985 or HMPREF0758_RS16765

127. isoheptadecanoyl-CDPdiacylglycerol-serine O-phosphatidyltransferase (PSSAI17), EC 2.7.8.8
   CDP-1,2-diisoheptadecanoylglycerol (15-methyl-hexadecanoyl, iso-C17) + L-serine → CMP + proton + Phosphatidylserine (15-methyl-hexadecanoyl, iso-C17)  (cytosol)
   Genes: HMPREF0758_RS11240

128. isoheptadecanoyl-phosphatidylserine decarboxylase (PSDI17), EC 4.1.1.65
   proton + Phosphatidylserine (15-methyl-hexadecanoyl, iso-C17) → Carbon dioxide + Phosphatidylethanolamine (15-methyl-hexadecanoyl, iso-C17)  (cytosol)
   Genes: HMPREF0758_RS04140

129. Glycerol-3-Phosphate Dehydrogenase (NAD) (G3PD1), EC 1.1.1.94
   Glycerol 3-phosphate + Nicotinamide adenine dinucleotide ⇌ Dihydroxyacetone phosphate + proton + Nicotinamide adenine dinucleotide - reduced  (cytosol)
   Genes: HMPREF0758_RS05860

130. glycerol-3-phosphate dehydrogenase (NADP) (G3PD2), EC 1.1.1.94
   Glycerol 3-phosphate + Nicotinamide adenine dinucleotide phosphate → Dihydroxyacetone phosphate + proton + Nicotinamide adenine dinucleotide phosphate - reduced  (cytosol)
   Genes: HMPREF0758_RS05860

131. glycerol-3-phosphate dehydrogenase (ubiquinone-8) (G3PD5), EC 1.1.99.5
   Glycerol 3-phosphate + Ubiquinone-8 → Dihydroxyacetone phosphate + Ubiquinol-8  (cytosol)
   Genes: HMPREF0758_RS05015 or (HMPREF0758_RS07380 and unknown gene)

132. glycerol-3-phosphate dehydrogenase (menaquinone-8) (G3PD6), EC 1.1.99.5
   Glycerol 3-phosphate + Menaquinone 8 → Dihydroxyacetone phosphate + Menaquinol 8  (cytosol)
   Genes: HMPREF0758_RS05015 or (HMPREF0758_RS07380 and unknown gene)

133. glycerol-3-phosphate dehydrogenase (demethylmenaquinone-8) (G3PD7), EC 1.1.99.5
   2-Demethylmenaquinone 8 + Glycerol 3-phosphate → 2-Demethylmenaquinol 8 + Dihydroxyacetone phosphate  (cytosol)
   Genes: HMPREF0758_RS05015 or (unknown gene and HMPREF0758_RS07380)

134. glycerol 3 phosphate dehydrogenase FAD irreversible (G3PD8i)
   Flavin adenine dinucleotide oxidized + Glycerol 3-phosphate → Dihydroxyacetone phosphate + Flavin adenine dinucleotide reduced  (cytosol)
   Genes: HMPREF0758_RS07380 or HMPREF0758_RS05015

135. Phosphatidylserine syntase (n-C14:0) (PSSA140), EC 2.7.8.8
   CDP-1,2-ditetradecanoylglycerol + L-serine → CMP + proton + phosphatidylserine (ditetradecanoyl, n-C14:0)  (cytosol)
   Genes: HMPREF0758_RS11240

136. Phosphatidylserine decarboxylase (n-C14:0) (PSD140), EC 4.1.1.65
   proton + phosphatidylserine (ditetradecanoyl, n-C14:0) → Carbon dioxide + phosphatidylethanolamine (ditetradecanoyl, n-C14:0)  (cytosol)
   Genes: HMPREF0758_RS04140

137. diacylglycerol kinase (n-C12:0) (DAGK120), EC 2.7.1.107
   1,2-Diacyl-sn-glycerol (didodecanoyl, n-C12:0) + ATP → ADP + proton + 1,2-didodecanoyl-sn-glycerol 3-phosphate  (cytosol)
   Genes: HMPREF0758_RS08100

138. diacylglycerol kinase (n-C14:0) (DAGK140), EC 2.7.1.107
   1,2-Diacyl-sn-glycerol (ditetradecanoyl, n-C14:0) + ATP → ADP + proton + 1,2-ditetradecanoyl-sn-glycerol 3-phosphate  (cytosol)
   Genes: HMPREF0758_RS08100

139. diacylglycerol kinase (n-C14:1) (DAGK141), EC 2.7.1.107
   1,2-Diacyl-sn-glycerol (ditetradec-7-enoyl, n-C14:1) + ATP → ADP + proton + 1,2-ditetradec-7-enoyl-sn-glycerol 3-phosphate  (cytosol)
   Genes: HMPREF0758_RS08100

140. diacylglycerol kinase (n-C16:0) (DAGK160), EC 2.7.1.107
   1,2-Diacyl-sn-glycerol (dihexadecanoyl, n-C16:0) + ATP → ADP + proton + 1,2-dihexadecanoyl-sn-glycerol 3-phosphate  (cytosol)
   Genes: HMPREF0758_RS08100

141. diacylglycerol kinase (n-C16:1) (DAGK161), EC 2.7.1.107
   1,2-Diacyl-sn-glycerol (dihexadec-9-enoyl, n-C16:1) + ATP → ADP + proton + 1,2-dihexadec-9-enoyl-sn-glycerol 3-phosphate  (cytosol)
   Genes: HMPREF0758_RS08100

142. diacylglycerol kinase (n-C18:0) (DAGK180), EC 2.7.1.107
   1,2-Diacyl-sn-glycerol (dioctadecanoyl, n-C18:0) + ATP → ADP + proton + 1,2-dioctadecanoyl-sn-glycerol 3-phosphate  (cytosol)
   Genes: HMPREF0758_RS08100

143. diacylglycerol kinase (n-C18:1) (DAGK181), EC 2.7.1.107
   1,2-Diacyl-sn-glycerol (dioctadec-11-enoyl, n-C18:1) + ATP → ADP + proton + 1,2-dioctadec-11-enoyl-sn-glycerol 3-phosphate  (cytosol)
   Genes: HMPREF0758_RS08100

144. Glycerophosphodiester Phosphodiesterase (Glycerophosphocholine) (GPDDA1), EC 3.1.4.2, 3.1.4.46
   sn-Glycero-3-phosphocholine + Water → Choline + Glycerol 3-phosphate + proton  (cytosol)
   Genes: (HMPREF0758_RS07610 or HMPREF0758_RS01475) or HMPREF0758_RS07365

145. anteisoheptadecanoyl-Diacylglycerol kinase (IAHDGK), EC 2.7.1.107
   1,2-Dianteisoheptadecanoyl-sn-glycerol + ATP → ADP + proton + 1,2-dianteisoheptadecanoyl-sn-glycerol 3-phosphate (14-methyl-hexadecanoyl, anteiso-C17)  (cytosol)
   Genes: HMPREF0758_RS08100

146. anteisopentadecanoyl-Diacylglycerol kinase (IAPDGK), EC 2.7.1.107
   1,2-Dianteisopentadecanoyl-sn-glycerol + ATP → ADP + proton + 1,2-dianteisopentadecanoyl-sn-glycerol 3-phosphate (12-methyl-tetradecanoyl, anteiso-C15)  (cytosol)
   Genes: HMPREF0758_RS08100

147. isoheptadecanoyl-Diacylglycerol kinase (IHDGK), EC 2.7.1.107
   1,2-Diisoheptadecanoyl-sn-glycerol + ATP → ADP + proton + 1,2-diisoheptadecanoyl-sn-glycerol 3-phosphate (15-methyl-hexadecanoyl, iso-C17)  (cytosol)
   Genes: HMPREF0758_RS08100

148. isohexadecanoyl-Diacylglycerol kinase (IHXDGK), EC 2.7.1.107
   1,2-Diisohexadecanoyl-sn-glycerol + ATP → ADP + proton + 1,2-diisohexadecanoyl-sn-glycerol 3-phosphate (14-methyl-pentadecanoyl, iso-C16)  (cytosol)
   Genes: HMPREF0758_RS08100

149. isopentadecanoyl-Diacylglycerol kinase (IPDGK), EC 2.7.1.107
   1,2-Diisopentadecanoyl-sn-glycerol + ATP → ADP + proton + 1,2-diisopentadecanoyl-sn-glycerol 3-phosphate (13-methyl-tetradecanoyl, iso-C15)  (cytosol)
   Genes: HMPREF0758_RS08100

150. isotetradecanoyl-Diacylglycerol kinase (ITDGK), EC 2.7.1.107
   1,2-Diisotetradecanoyl-sn-glycerol + ATP → ADP + proton + 1,2-diisotetradecanoyl-sn-glycerol 3-phosphate (12-methyl-tridecanoyl, iso-C14)  (cytosol)
   Genes: HMPREF0758_RS08100

151. Lysophospholipase L1 (2-acylglycerophosphoethanolamine, n-C12:0) (LPLIPAL1E120), EC 3.1.1.5
   1-Acyl-sn-glycero-3-phosphoethanolamine (n-C12:0) + Water → laurate + sn-Glycero-3-phosphoethanolamine + proton  (cytosol)
   Genes: HMPREF0758_RS07355

152. Glycerophosphodiester phosphodiesterase (Glycerophosphoethanolamine) (GPDDA2), EC 3.1.4.46
   sn-Glycero-3-phosphoethanolamine + Water → Ethanolamine + Glycerol 3-phosphate + proton  (cytosol)
   Genes: (HMPREF0758_RS07610 or HMPREF0758_RS01475) or HMPREF0758_RS07365

153. Lysophospholipase L1 (2-acylglycerophosphoethanolamine, n-C14:0) (LPLIPAL1E140), EC 3.1.1.5
   1-Acyl-sn-glycero-3-phosphoethanolamine (n-C14:0) + Water → sn-Glycero-3-phosphoethanolamine + proton + tetradecanoate (n-C14:0)  (cytosol)
   Genes: HMPREF0758_RS07355

154. Lysophospholipase L1 (2-acylglycerophosphoethanolamine, n-C14:1) (LPLIPAL1E141), EC 3.1.1.5
   1-Acyl-sn-glycero-3-phosphoethanolamine (n-C14:1) + Water → sn-Glycero-3-phosphoethanolamine + proton + tetradecenoate (n-C14:1)  (cytosol)
   Genes: HMPREF0758_RS07355

155. Lysophospholipase L1 (2-acylglycerophosphoethanolamine, n-C16:0) (LPLIPAL1E160), EC 3.1.1.5
   1-Acyl-sn-glycero-3-phosphoethanolamine (n-C16:0) + Water → sn-Glycero-3-phosphoethanolamine + proton + Hexadecanoate (n-C16:0)  (cytosol)
   Genes: HMPREF0758_RS07355

156. Lysophospholipase L1 (2-acylglycerophosphoethanolamine, n-C16:1) (LPLIPAL1E161), EC 3.1.1.5
   1-Acyl-sn-glycero-3-phosphoethanolamine (n-C16:1) + Water → sn-Glycero-3-phosphoethanolamine + proton + Hexadecenoate (n-C16:1)  (cytosol)
   Genes: HMPREF0758_RS07355

157. Lysophospholipase L1 (2-acylglycerophosphoethanolamine, n-C18:0) (LPLIPAL1E180), EC 3.1.1.5
   1-Acyl-sn-glycero-3-phosphoethanolamine (n-C18:0) + Water → sn-Glycero-3-phosphoethanolamine + proton + octadecanoate (n-C18:0)  (cytosol)
   Genes: HMPREF0758_RS07355

158. Lysophospholipase L1 (2-acylglycerophosphoethanolamine, n-C18:1) (LPLIPAL1E181), EC 3.1.1.5
   1-Acyl-sn-glycero-3-phosphoethanolamine (n-C18:1) + Water → sn-Glycero-3-phosphoethanolamine + proton + octadecenoate (n-C18:1)  (cytosol)
   Genes: HMPREF0758_RS07355

159. Lysophospholipase L1 (2-acylglycerophosphoglycerol, n-C12:0) (LPLIPAL1G120), EC 3.1.1.5
   1-Acyl-sn-glycero-3-phosphoglycerol (n-C12:0) + Water → laurate + Glycerophosphoglycerol + proton  (cytosol)
   Genes: HMPREF0758_RS07355

160. Glycerophosphodiester phosphodiesterase (Glycerophosphoglycerol) (GPDDA4), EC 3.1.4.46
   Glycerophosphoglycerol + Water → Glycerol 3-phosphate + Glycerol + proton  (cytosol)
   Genes: (HMPREF0758_RS01475 or HMPREF0758_RS07610) or HMPREF0758_RS07365

161. Lysophospholipase L1 (2-acylglycerophosphoglycerol, n-C14:0) (LPLIPAL1G140), EC 3.1.1.5
   1-Acyl-sn-glycero-3-phosphoglycerol (n-C14:0) + Water → Glycerophosphoglycerol + proton + tetradecanoate (n-C14:0)  (cytosol)
   Genes: HMPREF0758_RS07355

162. Lysophospholipase L1 (2-acylglycerophosphoglycerol, n-C14:1) (LPLIPAL1G141), EC 3.1.1.5
   1-Acyl-sn-glycero-3-phosphoglycerol (n-C14:1) + Water → Glycerophosphoglycerol + proton + tetradecenoate (n-C14:1)  (cytosol)
   Genes: HMPREF0758_RS07355

163. Lysophospholipase L1 (2-acylglycerophosphoglycerol, n-C16:0) (LPLIPAL1G160), EC 3.1.1.5
   1-Acyl-sn-glycero-3-phosphoglycerol (n-C16:0) + Water → Glycerophosphoglycerol + proton + Hexadecanoate (n-C16:0)  (cytosol)
   Genes: HMPREF0758_RS07355

164. Lysophospholipase L1 (2-acylglycerophosphoglycerol, n-C16:1) (LPLIPAL1G161), EC 3.1.1.5
   1-Acyl-sn-glycero-3-phosphoglycerol (n-C16:1) + Water → Glycerophosphoglycerol + proton + Hexadecenoate (n-C16:1)  (cytosol)
   Genes: HMPREF0758_RS07355

165. Lysophospholipase L1 (2-acylglycerophosphoglycerol, n-C18:0) (LPLIPAL1G180), EC 3.1.1.5
   1-Acyl-sn-glycero-3-phosphoglycerol (n-C18:0) + Water → Glycerophosphoglycerol + proton + octadecanoate (n-C18:0)  (cytosol)
   Genes: HMPREF0758_RS07355

166. Lysophospholipase L1 (2-acylglycerophosphoglycerol, n-C18:1) (LPLIPAL1G181), EC 3.1.1.5
   1-Acyl-sn-glycero-3-phosphoglycerol (n-C18:1) + Water → Glycerophosphoglycerol + proton + octadecenoate (n-C18:1)  (cytosol)
   Genes: HMPREF0758_RS07355

167. Lysophospholipase L2 (2-acylglycerophosphotidate, n-C12:0) (LPLIPAL2A120), EC 3.1.1.5
   2-dodecanoyl-sn-glycerol 3-phosphate + Water → laurate + Glycerol 3-phosphate + 2 proton  (cytosol)
   Genes: HMPREF0758_RS07355

168. Lysophospholipase L2 (2-acylglycerophosphotidate, n-C14:0) (LPLIPAL2A140), EC 3.1.1.5
   2-tetradecanoyl-sn-glycerol 3-phosphate + Water → Glycerol 3-phosphate + 2 proton + tetradecanoate (n-C14:0)  (cytosol)
   Genes: HMPREF0758_RS07355

169. Lysophospholipase L2 (2-acylglycerophosphotidate, n-C14:1) (LPLIPAL2A141), EC 3.1.1.5
   2-tetradec-7-enoyl-sn-glycerol 3-phosphate + Water → Glycerol 3-phosphate + 2 proton + tetradecenoate (n-C14:1)  (cytosol)
   Genes: HMPREF0758_RS07355

170. Lysophospholipase L2 (2-acylglycerophosphotidate, n-C16:0) (LPLIPAL2A160), EC 3.1.1.5
   2-hexadecanoyl-sn-glycerol 3-phosphate + Water → Glycerol 3-phosphate + 2 proton + Hexadecanoate (n-C16:0)  (cytosol)
   Genes: HMPREF0758_RS07355

171. Lysophospholipase L2 (2-acylglycerophosphotidate, n-C16:1) (LPLIPAL2A161), EC 3.1.1.5
   2-hexadec-9-enoyl-sn-glycerol 3-phosphate + Water → Glycerol 3-phosphate + 2 proton + Hexadecenoate (n-C16:1)  (cytosol)
   Genes: HMPREF0758_RS07355

172. Lysophospholipase L2 (2-acylglycerophosphotidate, n-C18:0) (LPLIPAL2A180), EC 3.1.1.5
   2-octadecanoyl-sn-glycerol 3-phosphate + Water → Glycerol 3-phosphate + 2 proton + octadecanoate (n-C18:0)  (cytosol)
   Genes: HMPREF0758_RS07355

173. Lysophospholipase L2 (2-acylglycerophosphotidate, n-C18:1) (LPLIPAL2A181), EC 3.1.1.5
   2-octadec-11-enoyl-sn-glycerol 3-phosphate + Water → Glycerol 3-phosphate + 2 proton + octadecenoate (n-C18:1)  (cytosol)
   Genes: HMPREF0758_RS07355

174. Lysophospholipase L2 (2-acylglycerophosphoethanolamine, n-C12:0) (LPLIPAL2E120), EC 3.1.1.5
   2-Acyl-sn-glycero-3-phosphoethanolamine (n-C12:0) + Water → laurate + sn-Glycero-3-phosphoethanolamine + proton  (cytosol)
   Genes: HMPREF0758_RS07355

175. Lysophospholipase L2 (2-acylglycerophosphoethanolamine, n-C14:0) (LPLIPAL2E140), EC 3.1.1.5
   2-Acyl-sn-glycero-3-phosphoethanolamine (n-C14:0) + Water → sn-Glycero-3-phosphoethanolamine + proton + tetradecanoate (n-C14:0)  (cytosol)
   Genes: HMPREF0758_RS07355

176. Lysophospholipase L2 (2-acylglycerophosphoethanolamine, n-C14:1) (LPLIPAL2E141), EC 3.1.1.5
   2-Acyl-sn-glycero-3-phosphoethanolamine (n-C14:1) + Water → sn-Glycero-3-phosphoethanolamine + proton + tetradecenoate (n-C14:1)  (cytosol)
   Genes: HMPREF0758_RS07355

177. Lysophospholipase L2 (2-acylglycerophosphoethanolamine, n-C16:0) (LPLIPAL2E160), EC 3.1.1.5
   2-Acyl-sn-glycero-3-phosphoethanolamine (n-C16:0) + Water → sn-Glycero-3-phosphoethanolamine + proton + Hexadecanoate (n-C16:0)  (cytosol)
   Genes: HMPREF0758_RS07355

178. Lysophospholipase L2 (2-acylglycerophosphoethanolamine, n-C16:1) (LPLIPAL2E161), EC 3.1.1.5
   2-Acyl-sn-glycero-3-phosphoethanolamine (n-C16:1) + Water → sn-Glycero-3-phosphoethanolamine + proton + Hexadecenoate (n-C16:1)  (cytosol)
   Genes: HMPREF0758_RS07355

179. Lysophospholipase L2 (2-acylglycerophosphoethanolamine, n-C18:0) (LPLIPAL2E180), EC 3.1.1.5
   2-Acyl-sn-glycero-3-phosphoethanolamine (n-C18:0) + Water → sn-Glycero-3-phosphoethanolamine + proton + octadecanoate (n-C18:0)  (cytosol)
   Genes: HMPREF0758_RS07355

180. Lysophospholipase L2 (2-acylglycerophosphoethanolamine, n-C18:1) (LPLIPAL2E181), EC 3.1.1.5
   2-Acyl-sn-glycero-3-phosphoethanolamine (n-C18:1) + Water → sn-Glycero-3-phosphoethanolamine + proton + octadecenoate (n-C18:1)  (cytosol)
   Genes: HMPREF0758_RS07355

181. Lysophospholipase L2 (2-acylglycerophosphoglycerol, n-C12:0) (LPLIPAL2G120), EC 3.1.1.5
   2-Acyl-sn-glycero-3-phosphoglycerol (n-C12:0) + Water → laurate + Glycerophosphoglycerol + proton  (cytosol)
   Genes: HMPREF0758_RS07355

182. Lysophospholipase L2 (2-acylglycerophosphoglycerol, n-C14:0) (LPLIPAL2G140), EC 3.1.1.5
   2-Acyl-sn-glycero-3-phosphoglycerol (n-C14:0) + Water → Glycerophosphoglycerol + proton + tetradecanoate (n-C14:0)  (cytosol)
   Genes: HMPREF0758_RS07355

183. Lysophospholipase L2 (2-acylglycerophosphoglycerol, n-C14:1) (LPLIPAL2G141), EC 3.1.1.5
   2-Acyl-sn-glycero-3-phosphoglycerol (n-C14:1) + Water → Glycerophosphoglycerol + proton + tetradecenoate (n-C14:1)  (cytosol)
   Genes: HMPREF0758_RS07355

184. Lysophospholipase L2 (2-acylglycerophosphoglycerol, n-C16:0) (LPLIPAL2G160), EC 3.1.1.5
   2-Acyl-sn-glycero-3-phosphoglycerol (n-C16:0) + Water → Glycerophosphoglycerol + proton + Hexadecanoate (n-C16:0)  (cytosol)
   Genes: HMPREF0758_RS07355

185. Lysophospholipase L2 (2-acylglycerophosphoglycerol, n-C16:1) (LPLIPAL2G161), EC 3.1.1.5
   2-Acyl-sn-glycero-3-phosphoglycerol (n-C16:1) + Water → Glycerophosphoglycerol + proton + Hexadecenoate (n-C16:1)  (cytosol)
   Genes: HMPREF0758_RS07355

186. Lysophospholipase L2 (2-acylglycerophosphoglycerol, n-C18:0) (LPLIPAL2G180), EC 3.1.1.5
   2-Acyl-sn-glycero-3-phosphoglycerol (n-C18:0) + Water → Glycerophosphoglycerol + proton + octadecanoate (n-C18:0)  (cytosol)
   Genes: HMPREF0758_RS07355

187. Lysophospholipase L2 (2-acylglycerophosphoglycerol, n-C18:1) (LPLIPAL2G181), EC 3.1.1.5
   2-Acyl-sn-glycero-3-phosphoglycerol (n-C18:1) + Water → Glycerophosphoglycerol + proton + octadecenoate (n-C18:1)  (cytosol)
   Genes: HMPREF0758_RS07355